# Aminobenzoate degradation - Gordonia terrae
KEGG pathway gta00627
Organism: Gordonia terrae (Prokaryotes > Bacteria > Actinomycetota > Gordonia)
Projected from a reference pathway through KEGG orthologs, so not all of it need apply to this organism.
Class: Metabolism > Xenobiotics biodegradation and metabolism

[Reactions]
Benzoyl phosphate => Benzoate. Benzoyl phosphate + H2O <=> Benzoate + Orthophosphate (R01421, EC 3.6.1.7). Catalysed by acylphosphatase: BCM27_10780.
Crotonoyl-CoA => (S)-3-Hydroxybutanoyl-CoA. (S)-3-Hydroxybutanoyl-CoA <=> Crotonoyl-CoA + H2O (R03026, EC 4.2.1.17). Catalysed by enoyl-CoA hydratase: BCM27_05005, BCM27_16835, BCM27_21650.
Thiobenzamide => Thiobenzamide S-oxide. Thiobenzamide + Oxygen + NADPH + H+ <=> Thiobenzamide S-oxide + NADP+ + H2O (R07836, EC 1.14.13.-). Catalysed by monooxygenase: BCM27_04450, BCM27_12920.
Thiobenzamide S-oxide => Thiobenzamide S,S-dioxide. Thiobenzamide S-oxide + NADPH + H+ + Oxygen <=> Thiobenzamide S,S-dioxide + NADP+ + H2O (R07837, EC 1.14.13.-). Catalysed by monooxygenase: BCM27_04450, BCM27_12920.
Benzamide => Benzoate. Benzamide + H2O <=> Benzoate + Ammonia (R05590, EC 3.5.1.4). Catalysed by amidase: BCM27_03525, BCM27_04560, BCM27_23750.
o-Methoxyphenol => Catechol. o-Methoxyphenol + [Reduced NADPH---hemoprotein reductase] + Oxygen <=> Catechol + [Oxidized NADPH---hemoprotein reductase] + Formaldehyde + H2O (R12301, EC 1.14.14.-). Catalysed by aromatic O-demethylase, cytochrome P450 subunit: BCM27_00370; aromatic O-demethylase, reductase subunit: BCM27_00365.
